Pentose phosphate pathway in Anaerostipes caccae ERR1203925
Subsystem of AGORA2 Anaerostipes caccae ERR1203925, a genome-scale metabolic model of Anaerostipes caccae ERR1203925, version 2.01. It holds 16 reactions and 54 genes.

- 5-Dehydro-D-gluconate + proton + Nicotinamide adenine dinucleotide phosphate - reduced <=> D-gluconate + Nicotinamide adenine dinucleotide phosphate in the cytosol. 5-dehydro-D-gluconate reductase (EC 1.1.1.69), encoded by ERR1203925.contigs.RAST.CDS.1037 or ERR1203925.contigs.RAST.CDS.1038. MetaNetX MNXR7181.
- ATP + 2-deoxy-D-ribose => 2-deoxy-D-ribose 5-phosphate(2-) + ADP + proton in the cytosol. Deoxyribokinase (EC 2.7.1.15), encoded by ERR1203925.contigs.RAST.CDS.1922 or ERR1203925.contigs.RAST.CDS.1137 or ERR1203925.contigs.RAST.CDS.3139 or ERR1203925.contigs.RAST.CDS.1622 or ERR1203925.contigs.RAST.CDS.1309. Rhea 30874; KEGG R02750; MetaNetX MNXR97781.
- 2-deoxy-D-ribose 5-phosphate(2-) <=> Acetaldehyde + Glyceraldehyde 3-phosphate in the cytosol. 2-Deoxy-D-ribose-5-phosphate acetaldehyde-lyase (EC 4.1.2.4), encoded by ERR1203925.contigs.RAST.CDS.1136 or ERR1203925.contigs.RAST.CDS.1218 or ERR1203925.contigs.RAST.CDS.1648 or ERR1203925.contigs.RAST.CDS.301 or ERR1203925.contigs.RAST.CDS.1619. MetaNetX MNXR50871.
- 2-Dehydro-3-deoxy-D-gluconate 6-phosphate <=> Glyceraldehyde 3-phosphate + Pyruvate in the cytosol. 2-dehydro-3-deoxy-D-gluconate-6-phosphate (EC 4.1.2.14), encoded by (ERR1203925.contigs.RAST.CDS.1850 or ERR1203925.contigs.RAST.CDS.1040) and (ERR1203925.contigs.RAST.CDS.1040 or ERR1203925.contigs.RAST.CDS.1850). MetaNetX MNXR55318.
- Glyceraldehyde 3-phosphate + Sedoheptulose 7-phosphate <=> D-Erythrose 4-phosphate + D-Fructose 6-phosphate in the cytosol. Transaldolase (EC 2.2.1.2), encoded by ERR1203925.contigs.RAST.CDS.683 or ERR1203925.contigs.RAST.CDS.1702 or ERR1203925.contigs.RAST.CDS.1916 or ERR1203925.contigs.RAST.CDS.3136 or ERR1203925.contigs.RAST.CDS.2976 or ERR1203925.contigs.RAST.CDS.2440. KEGG R01827; MetaNetX MNXR104715.
- Sedoheptulose 1,7-bisphosphate <=> Dihydroxyacetone phosphate + D-Erythrose 4-phosphate in the cytosol. Sedoheptulose 1,7-bisphosphate D-glyceraldehyde-3-phosphate-lyase (EC 4.1.2.13), encoded by ERR1203925.contigs.RAST.CDS.2891 or ERR1203925.contigs.RAST.CDS.1573 or ERR1203925.contigs.RAST.CDS.424 or ERR1203925.contigs.RAST.CDS.1135 or ERR1203925.contigs.RAST.CDS.1565 or ERR1203925.contigs.RAST.CDS.3226 or ERR1203925.contigs.RAST.CDS.2963 or ERR1203925.contigs.RAST.CDS.1208 or ERR1203925.contigs.RAST.CDS.2465 or ERR1203925.contigs.RAST.CDS.3225 or ERR1203925.contigs.RAST.CDS.2246 or ERR1203925.contigs.RAST.CDS.2643 or ERR1203925.contigs.RAST.CDS.1232 or ERR1203925.contigs.RAST.CDS.2289 or ERR1203925.contigs.RAST.CDS.1001. MetaNetX MNXR2186.
- D-Erythrose 4-phosphate + D-xylulose 5-phosphate(2-) <=> D-Fructose 6-phosphate + Glyceraldehyde 3-phosphate in the cytosol. Transketolase (EC 2.2.1.1), encoded by (ERR1203925.contigs.RAST.CDS.2871 or ERR1203925.contigs.RAST.CDS.3138) or (ERR1203925.contigs.RAST.CDS.2870 or ERR1203925.contigs.RAST.CDS.3137). KEGG R01830; MetaNetX MNXR104869.
- alpha-D-Ribose 5-phosphate + D-xylulose 5-phosphate(2-) <=> Glyceraldehyde 3-phosphate + Sedoheptulose 7-phosphate in the cytosol. Transketolase (EC 2.2.1.1), encoded by (ERR1203925.contigs.RAST.CDS.3138 or ERR1203925.contigs.RAST.CDS.2871) or (ERR1203925.contigs.RAST.CDS.2870 or ERR1203925.contigs.RAST.CDS.3137). MetaNetX MNXR104868.
- ATP + Sedoheptulose 7-phosphate => ADP + proton + Sedoheptulose 1,7-bisphosphate in the cytosol. ATPSedoheptulose 7-phosphate 1-phosphotransferase (EC 2.7.1.11), encoded by ERR1203925.contigs.RAST.CDS.2359. MetaNetX MNXR4174.
- 2-Deoxy-D-ribose 1-phosphate <=> 2-deoxy-D-ribose 5-phosphate(2-) in the cytosol. 2-Deoxy-D-Ribose 1-Phosphate 1, 5-Phosphomutase Ec:5.4.2.7, encoded by ERR1203925.contigs.RAST.CDS.1984. MetaNetX MNXR4396.
- alpha-D-Ribose 1-phosphate <=> alpha-D-Ribose 5-phosphate in the cytosol. Phosphopentomutase (EC 5.4.2.-, 5.4.2.2, 5.4.2.7), encoded by ERR1203925.contigs.RAST.CDS.1984. MetaNetX MNXR103115.
- ATP + alpha-D-Ribose 5-phosphate <=> AMP + proton + 5-Phospho-alpha-D-ribose 1-diphosphate in the cytosol. Phosphoribosylpyrophosphate Synthetase (EC 2.7.6.1), encoded by ERR1203925.contigs.RAST.CDS.725. MetaNetX MNXR103215.
- alpha-D-Ribose 5-phosphate <=> D-ribulose 5-phosphate(2-) in the cytosol. Ribose-5-Phosphate Isomerase (EC 5.3.1.6), encoded by ERR1203925.contigs.RAST.CDS.1084 or ERR1203925.contigs.RAST.CDS.581 or ERR1203925.contigs.RAST.CDS.418. MetaNetX MNXR104084.
- D-ribulose 5-phosphate(2-) <=> D-xylulose 5-phosphate(2-) in the cytosol. Ribulose 5-Phosphate 3-Epimerase (EC 5.1.3.1), encoded by ERR1203925.contigs.RAST.CDS.319 or ERR1203925.contigs.RAST.CDS.3168 or ERR1203925.contigs.RAST.CDS.374 or ERR1203925.contigs.RAST.CDS.2446 or ERR1203925.contigs.RAST.CDS.2245 or ERR1203925.contigs.RAST.CDS.1226. KEGG R01529; MetaNetX MNXR104083.
- ATP + D-ribose => ADP + proton + alpha-D-Ribose 5-phosphate in the cytosol. Ribokinase (EC 2.7.1.15), encoded by ERR1203925.contigs.RAST.CDS.1922 or ERR1203925.contigs.RAST.CDS.1309 or ERR1203925.contigs.RAST.CDS.1622 or ERR1203925.contigs.RAST.CDS.3139 or ERR1203925.contigs.RAST.CDS.1137. MetaNetX MNXR103431.
- ATP + D-xylulose => ADP + proton + D-xylulose 5-phosphate(2-) in the cytosol. Xylulokinase (EC 2.7.1.17), encoded by ERR1203925.contigs.RAST.CDS.2454 or ERR1203925.contigs.RAST.CDS.617 or ERR1203925.contigs.RAST.CDS.3366. KEGG R01639; MetaNetX MNXR105255.

Genes: ERR1203925.contigs.RAST.CDS.1037, ERR1203925.contigs.RAST.CDS.1038, ERR1203925.contigs.RAST.CDS.1922, ERR1203925.contigs.RAST.CDS.1137, ERR1203925.contigs.RAST.CDS.3139, ERR1203925.contigs.RAST.CDS.1622, ERR1203925.contigs.RAST.CDS.1309, ERR1203925.contigs.RAST.CDS.1136, ERR1203925.contigs.RAST.CDS.1218, ERR1203925.contigs.RAST.CDS.1648, ERR1203925.contigs.RAST.CDS.301, ERR1203925.contigs.RAST.CDS.1619, ERR1203925.contigs.RAST.CDS.1850, ERR1203925.contigs.RAST.CDS.1040, ERR1203925.contigs.RAST.CDS.2891, ERR1203925.contigs.RAST.CDS.1573, ERR1203925.contigs.RAST.CDS.424, ERR1203925.contigs.RAST.CDS.1135, ERR1203925.contigs.RAST.CDS.1565, ERR1203925.contigs.RAST.CDS.3226, ERR1203925.contigs.RAST.CDS.2963, ERR1203925.contigs.RAST.CDS.1208, ERR1203925.contigs.RAST.CDS.2465, ERR1203925.contigs.RAST.CDS.3225, ERR1203925.contigs.RAST.CDS.2246, ERR1203925.contigs.RAST.CDS.2643, ERR1203925.contigs.RAST.CDS.1232, ERR1203925.contigs.RAST.CDS.2289, ERR1203925.contigs.RAST.CDS.1001, ERR1203925.contigs.RAST.CDS.2359, ERR1203925.contigs.RAST.CDS.1984, ERR1203925.contigs.RAST.CDS.725, ERR1203925.contigs.RAST.CDS.319, ERR1203925.contigs.RAST.CDS.3168, ERR1203925.contigs.RAST.CDS.374, ERR1203925.contigs.RAST.CDS.2446, ERR1203925.contigs.RAST.CDS.2245, ERR1203925.contigs.RAST.CDS.1226, ERR1203925.contigs.RAST.CDS.1084, ERR1203925.contigs.RAST.CDS.581, ERR1203925.contigs.RAST.CDS.418, ERR1203925.contigs.RAST.CDS.683, ERR1203925.contigs.RAST.CDS.1702, ERR1203925.contigs.RAST.CDS.1916, ERR1203925.contigs.RAST.CDS.3136, ERR1203925.contigs.RAST.CDS.2976, ERR1203925.contigs.RAST.CDS.2440, ERR1203925.contigs.RAST.CDS.3138, ERR1203925.contigs.RAST.CDS.2871, ERR1203925.contigs.RAST.CDS.2870, ERR1203925.contigs.RAST.CDS.3137, ERR1203925.contigs.RAST.CDS.2454, ERR1203925.contigs.RAST.CDS.617, ERR1203925.contigs.RAST.CDS.3366